Organism: Mus musculus (translated from human by orthology)

Regulation collected from pathway and interaction resources:
1. Runx2 (Runt-related transcription factor 2) induces transcription of [this gene product] [ExTRI, NTNU.Curated; PMID 23068092]
2. Sp3 (Transcription factor Sp3) induces transcription of [this gene product] [ExTRI, NTNU.Curated; PMID 23068092]

Target: Neu2
Identifier: Q9JMH3
Protein name: Sialidase-2